One subsystem of AGORA2 Gottschalkia acidurici 9a, a genome-scale metabolic model of Gottschalkia acidurici 9a, version 2.01: 3 reactions and 2 genes.
Reactions are grouped by the subsystem they have in other AGORA2 strains.

1. Phosphoribosylaminoimidazolecarboxamide Formyltransferase, EC 2.1.2.3
   10-Formyltetrahydrofolate + 5-Amino-1-(5-Phospho-D-ribosyl)imidazole-4-carboxamide <=> 5-Formamido-1-(5-phospho-D-ribosyl)imidazole-4-carboxamide + 5,6,7,8-Tetrahydrofolate  (cytoplasm)
   Genes: Gottschalkia_acidurici_9a__.RAST.CDS.313 and Gottschalkia_acidurici_9a__.RAST.CDS.313

2. IMP Cyclohydrolase, EC 2.1.2.3, 3.5.4.10
   Water + IMP <=> 5-Formamido-1-(5-phospho-D-ribosyl)imidazole-4-carboxamide  (cytoplasm)
   Genes: Gottschalkia_acidurici_9a__.RAST.CDS.313 and Gottschalkia_acidurici_9a__.RAST.CDS.313

3. Phosphoribosylaminoimidazole carboxylase, EC 4.1.1.21
   5-amino-1-(5-phospho-D-ribosyl)imidazole + ATP + Bicarbonate => 5-amino-1-(5-phospho-D-ribosyl)imidazole-4-carboxylate + ADP + proton + hydrogenphosphate  (cytoplasm)
   Genes: Gottschalkia_acidurici_9a__.RAST.CDS.586 and unknown gene

Genes: Gottschalkia_acidurici_9a__.RAST.CDS.313, Gottschalkia_acidurici_9a__.RAST.CDS.586

Subsystem: Purine synthesis